Organism: Mus musculus (translated from human by orthology)

Regulation collected from pathway and interaction resources:
Sox4 (Transcription factor SOX-4) induces transcription of [this gene product] [GEREDB, TRRUST, DoRothEA confidence D; PMID 19147588]
Binding partners, no direction known: Ago2 [DIP, HINT, HPRD, IntAct, Lit-BM-17, SPIKE; PMID 16756390, 15908945, 33961781, 35271311, 24086155, 24778252, 17932509]; Hsp90ab1 [HINT, IntAct; PMID 17932509, 33961781, 25036637]; Mov10 [HINT, InnateDB; PMID 17932509, 22791714]; Prnp [HINT, IntAct, Lit-BM-17, SPIKE; PMID 18482256, 22484317]; Tnrc6a [HINT, IntAct; PMID 19324964, 19383768, 19716330, 22484317, 28781232, 33961781, 35271311]; Tnrc6b [DIP, HINT, IntAct, Lit-BM-17; PMID 17891150, 19383768, 24043833, 35271311, 19470757, 24778252]

Target: Ago1
Identifier: Q8CJG1
Protein name: Protein argonaute-1